Phosphatidylethanolamine biosynthesis in Helicobacter cholecystus

Class: Phospholipid metabolism. Proteins placed by automatic annotation (unreviewed entries).

Other members. Genes: CQA62_03770 (A0A3D8IWC7)
